# Polynucleobacter asymbioticus Tro8F10W22

Carbohydrate-active enzymes of this genome, by CAZy family (locus or protein name [GenBank protein]).
Taxonomy ID: 576611
Lineage: cellular organisms; Bacteria; Pseudomonadati; Pseudomonadota; Betaproteobacteria; Burkholderiales; Burkholderiaceae; Polynucleobacter
Glycoside Hydrolases (GH) in 4 proteins; GlycosylTransferases (GT) in 24 proteins; Carbohydrate Esterases (CE) in 1 proteins

GH3 (1): AOC10_02245 [APC05432.1]
GH23 (1): AOC10_02005 [APC05387.1]
GH102 (1): AOC10_00820 [APC05175.1]
GH103 (1): AOC10_02755 [APC05528.1]
GT2 (7): AOC10_01635 [APC05319.1]; AOC10_03660 [APC05697.1]; AOC10_02370 [APC05455.1]; AOC10_01645 [APC05321.1]; AOC10_03655 [APC05696.1]; AOC10_01800 [APC05350.1]; AOC10_01665 [APC05325.1]
GT4 (1): AOC10_01660 [APC05324.1]
GT9 (2): AOC10_01335 [APC05267.1]; AOC10_03650 [APC05695.1]
GT10 (1): AOC10_01600 [APC05312.1]
GT11 (1): AOC10_01650 [APC05322.1]
GT25 (1): AOC10_01595 [APC05311.1]
GT28 (1): AOC10_00900 [APC05188.1]
GT41 (2): AOC10_02650 [APC05508.1]; AOC10_00660 [APC05144.1]
GT51 (2): AOC10_00515 [APC05118.1]; AOC10_01160 [APC05236.1]
GT83 (1): AOC10_02380 [APC05457.1]
GT104 (1): AOC10_02260 [APC05435.1]
GT114 (1): AOC10_01615 [APC05315.1]
GT119 (1): AOC10_00895 [APC05187.1]
GTnc (2): AOC10_01710 [APC05333.1]; AOC10_01305 [APC05262.1]
CE11 (1): AOC10_00935 [APC05195.1]